Fructose and mannose metabolism - Schlesneria sphaerica
KEGG pathway sspe00051
Organism: Schlesneria sphaerica (Prokaryotes > Bacteria > Planctomycetota > Schlesneria)
Projected from a reference pathway through KEGG orthologs, so not all of it need apply to this organism.
Only part of this genome's gene assignments is listed here.
Class: Metabolism > Carbohydrate metabolism

GDP-Man biosynthesis, Fru-6P => GDP-Man (module M01000, complete in this genome):
1. D-Fructose 6-phosphate <=> D-Mannose 6-phosphate. Reaction R00772.
2. D-Mannose 6-phosphate <=> D-Mannose 1-phosphate (R01818, EC 5.4.2.8). Catalysed by phosphomannomutase: glmM (ACGY09_18845).
3. D-Mannose 1-phosphate => GDP-mannose. GTP + D-Mannose 1-phosphate <=> Diphosphate + GDP-mannose (R00885, EC 2.7.7.13). Catalysed by mannose-1-phosphate guanylyltransferase: ACGY09_17240.

Further reactions:
* GDP-mannose => GDP-4-dehydro-6-deoxy-D-mannose. GDP-mannose <=> GDP-4-dehydro-6-deoxy-D-mannose + H2O (R00888, EC 4.2.1.47). Catalysed by GDPmannose 4,6-dehydratase: gmd (ACGY09_01825).
* D-Fructose => D-Fructose 6-phosphate. ATP + D-Fructose <=> ADP + D-Fructose 6-phosphate (R00760, EC 2.7.1.4). Catalysed by fructokinase: ACGY09_08490.
* D-Fructose 6-phosphate => D-Fructose 1,6-bisphosphate. ATP + D-Fructose 6-phosphate <=> ADP + D-Fructose 1,6-bisphosphate (R00756, EC 2.7.1.11). Catalysed by ATP-dependent phosphofructokinase / diphosphate-dependent phosphofructokinase: ACGY09_13160.
* D-Fructose 6-phosphate <=> D-Fructose 1,6-bisphosphate. Diphosphate + D-Fructose 6-phosphate <=> Orthophosphate + D-Fructose 1,6-bisphosphate (R00764, EC 2.7.1.90). Catalysed by ATP-dependent phosphofructokinase / diphosphate-dependent phosphofructokinase: ACGY09_13160.
* D-Fructose 1,6-bisphosphate <=> D-Glyceraldehyde 3-phosphate. D-Fructose 1,6-bisphosphate <=> Glycerone phosphate + D-Glyceraldehyde 3-phosphate (R01068, EC 4.1.2.13). Catalysed by fructose-bisphosphate aldolase, class II: fba (ACGY09_20040).
* D-Glyceraldehyde 3-phosphate <=> Glycerone phosphate (R01015, EC 5.3.1.1). Catalysed by triosephosphate isomerase (TIM): tpiA (ACGY09_12395).
* D-Fructose 1-phosphate <=> Glycerone phosphate + D-Glyceraldehyde (R02568, EC 4.1.2.13). Catalysed by fructose-bisphosphate aldolase, class II: fba.
* alpha-D-Glucose <=> D-Fructose (R00878, EC 5.3.1.5). Catalysed by xylose isomerase: xylA (ACGY09_14745).
* D-Allose 6-phosphate <=> D-Allulose 6-phosphate (R09030, EC 5.3.1.6). Catalysed by ribose 5-phosphate isomerase B: rpiB (ACGY09_00200), rpiB (ACGY09_11505), rpiB (ACGY09_17405).

Modules complete in this genome:
* GDP-Man biosynthesis, Fru-6P => GDP-Man (M01000)
